Triacylglycerol biosynthesis in Haloechinothrix aidingensis

Class: Glycerolipid metabolism. Proteins placed by automatic annotation (unreviewed entries).

Member: diacylglycerol O-acyltransferase (EC 2.3.1.20). Genes: H0B56_05825 (A0A837ZWP2), H0B56_07400 (A0A837ZYS4), H0B56_02465 (A0A838A7Q4), H0B56_06865 (A0A838A9D9), H0B56_15920 (A0A838AD12)
  an acyl-CoA + a 1,2-diacyl-sn-glycerol = a triacyl-sn-glycerol + CoA [RHEA:10868]
